# Nitrogen metabolism - Staphylococcus devriesei
KEGG pathway sdev00910
Organism: Staphylococcus devriesei (Prokaryotes > Bacteria > Bacilli > Staphylococcus)
The steps and any description are KEGG's general ones. This genome's genes are matched to them by orthology.
Class: Metabolism > Energy metabolism

The biological process of the nitrogen cycle is a complex interplay among different microorganisms catalyzing different reactions, where nitrogen is found in various oxidation states ranging from +5 in nitrate to -3 in ammonia. The core nitrogen cycle involves four reduction pathways and two oxidation pathways. Nitrogen fixation is the process of reducing atmospheric molecular nitrogen to ammonia, a biologically useful reduced form incorporated into amino acids and other vital compounds. The ability of fixing atmospheric nitrogen by the nitrogenase enzyme complex is present in restricted prokaryotes (diazotrophs). The other reduction pathways are assimilatory nitrate reduction and dissimilatory nitrate reduction both for conversion to ammonia, and denitrification. Denitrification is a respiration in which nitrate or nitrite is reduced as a terminal electron acceptor under low oxygen or anoxic conditions, producing gaseous nitrogen compounds (N2, NO and N2O) to the atmosphere. The two oxidation pathways are nitrification and anaerobic ammonium oxidation (anammox). Nitrification is the oxidation of ammonia (NH3) with oxygen into nitrite followed by the oxidation of nitrite into nitrate. The first step is performed by ammonia-oxidizing microorganisms (e.g., Nitrosomonas and Nitrosococcus) and the second step by nitrite-oxidizing microorganisms (e.g., Nitrobacter). Anammox is a biochemical process of oxidizing ammonium (NH4+) into dinitrogen gas (N2) using nitrite as an electron acceptor. It occurs in the anammoxosome, a membrane bound compartment inside the cytoplasm, of anammox bacteria (e.g., Planctomycetes).

## Assimilatory nitrate reduction, nitrate => ammonia (module M00531, partly present)
Step 1: Nitrate <=> Nitrite. Nitrite + Acceptor + H2O <=> Nitrate + Reduced acceptor (R00798, EC 1.7.99.-). Catalysed by nitrate reductase / nitrite oxidoreductase, alpha subunit: Q2T90_04565; nitrate reductase / nitrite oxidoreductase, beta subunit: narH (Q2T90_04560); nitrate reductase gamma subunit: narI (Q2T90_04550).
Step 2: Nitrite => Ammonia. Ammonia + 3 NAD+ + 2 H2O <=> Nitrite + 3 NADH + 3 H+ (R00787, EC 1.7.1.4). Catalysed by nitrite reductase [NAD(P)H] small subunit: nirD (Q2T90_04575); nitrite reductase [NAD(P)H] large subunit: nirB (Q2T90_04580). Alternatively: Ammonia + 3 NADP+ + 2 H2O <=> Nitrite + 3 NADPH + 3 H+ (R00789, EC 1.7.1.4). Catalysed by nitrite reductase [NAD(P)H] small subunit: nirD; nitrite reductase [NAD(P)H] large subunit: nirB.

## Further reactions
- Nitrate => Nitrite. Nitrate + Hydroquinone <=> Nitrite + Quinone + H2O (R09497, EC 1.7.5.1). Catalysed by nitrate reductase / nitrite oxidoreductase, alpha subunit: Q2T90_04565; nitrate reductase / nitrite oxidoreductase, beta subunit: narH; nitrate reductase gamma subunit: narI.
- Carbamoyl phosphate => Carbamate. ATP + Carbamate <=> ADP + Carbamoyl phosphate (R01395, EC 2.7.2.2). Catalysed by carbamate kinase: arcC (Q2T90_06155), arcC (Q2T90_06685).
- Ammonia => L-Glutamine. ATP + L-Glutamate + Ammonia <=> ADP + Orthophosphate + L-Glutamine (R00253, EC 6.3.1.2). Catalysed by glutamine synthetase: glnA (Q2T90_11610).
- L-Glutamate <=> Ammonia. L-Glutamate + NAD+ + H2O <=> 2-Oxoglutarate + Ammonia + NADH + H+ (R00243, EC 1.4.1.2). Catalysed by glutamate dehydrogenase: Q2T90_10050.
- L-Glutamate <=> Ammonia. L-Glutamate + NADP+ + H2O <=> 2-Oxoglutarate + Ammonia + NADPH + H+ (R00248, EC 1.4.1.13). Catalysed by glutamate synthase (NADPH) large chain: gltB (Q2T90_07460); glutamate synthase (NADPH) small chain: Q2T90_07465.
- L-Glutamine => L-Glutamate. 2 L-Glutamate + NADP+ <=> L-Glutamine + 2-Oxoglutarate + NADPH + H+ (R00114, EC 1.4.1.13). Catalysed by glutamate synthase (NADPH) large chain: gltB; glutamate synthase (NADPH) small chain: Q2T90_07465.
- 2-Nitropropane => Nitrite. Ethylnitronate + Oxygen + Reduced FMN <=> Acetaldehyde + Nitrite + FMN + H2O (R00025, EC 1.13.12.16). Catalysed by nitronate monooxygenase: Q2T90_09865.
